Caprolactam degradation in Microbulbifer aggregans
Subsystem of 1769779.3 (emmamglass/ProbioticsAndWomensHealth), a genome-scale metabolic model of Microbulbifer aggregans. It holds 3 reactions and 4 genes.
The model file names no subsystems; reactions are grouped by the subsystem or pathway that their identifiers have in BiGG, VMH, KEGG or MetaCyc, so a group may be only a fragment of its pathway.
The model names genes by KEGG entries, such as lmoi:VV02_16325. These are probably homologs, not this organism's own genes.

- 2-Oxepanone + H2O → 6-Hydroxyhexanoate + H+ in the cytosol. epsilon-Caprolactone lactonohydrolase (EC 3.1.1.-, 3.1.1.17), encoded by lmoi:VV02_16325 or lmoi:VV02_08280.
- N-Cyclohexylformamide + H+ ⇌ Cyclohexyl isocyanide + H2O in the cytosol. N-cyclohexylformamide hydro-lyase (EC 4.2.1.103), encoded by tgr:Tgr7_1680.
- Cyclohexane + NADH + O2 + H+ → Hexalin + H2O + NAD in the cytosol. rxn04754 (EC 1.14.15.-), encoded by micc:AUP74_02288.

Genes: lmoi:VV02_16325, lmoi:VV02_08280, tgr:Tgr7_1680, micc:AUP74_02288